MapMan bin: Lipid metabolism > lipid degradation > sphingolipid degradation > ceramidase activities
Species: Hordeum vulgare
Database: MapMan bin assignment (PLAZA 5.0)
Identifier: 5.7.5.2
Parent bin: Lipid metabolism > lipid degradation > sphingolipid degradation
Child terms with annotated genes: Lipid metabolism > lipid degradation > sphingolipid degradation > ceramidase activities > neutral ceramidase (NCER) (2); Lipid metabolism > lipid degradation > sphingolipid degradation > ceramidase activities > alkaline ceramidase (ACER) (1); Lipid metabolism > lipid degradation > sphingolipid degradation > ceramidase activities > alkaline ceramidase (TOD1) (1)

Lipid metabolism > lipid degradation > sphingolipid degradation > ceramidase activities > neutral ceramidase (NCER) (2):
- Horvu_MOREX_3H01G329400
- Horvu_MOREX_5H01G013700

Lipid metabolism > lipid degradation > sphingolipid degradation > ceramidase activities > alkaline ceramidase (ACER) (1):
Horvu_MOREX_4H01G035200

Lipid metabolism > lipid degradation > sphingolipid degradation > ceramidase activities > alkaline ceramidase (TOD1) (1):
- Horvu_MOREX_3H01G185100
